A KEGG organism pathway
Organism: Caulobacter mirabilis (Prokaryotes > Bacteria > Alphaproteobacteria > Caulobacter)
Genes are placed on KEGG's reference pathway by orthology. The organism may not use every step.

## Reactions
  cis,cis-Muconate <=> (S)-5-Oxo-2,5-dihydrofuran-2-acetate (R06989, EC 5.5.1.1). Catalysed by muconate cycloisomerase: CSW64_17465.
  Cyclohexane-1-carboxylate => trans-4-Hydroxycyclohexanecarboxylate. Cyclohexane-1-carboxylate + 2 Reduced ferredoxin + Oxygen + 2 H+ <=> trans-4-Hydroxycyclohexanecarboxylate + 2 Oxidized ferredoxin + H2O (R13327, EC 1.14.15.40). Catalysed by 3-phenylpropionate/trans-cinnamate dioxygenase ferredoxin reductase component: CSW64_21220; ferredoxin, 2Fe-2S: CSW64_21225.
  2-Hydroxy-2,4-pentadienoate => 4-Hydroxy-2-oxopentanoate. 2-Hydroxy-2,4-pentadienoate + H2O <=> 4-Hydroxy-2-oxopentanoate (R02601, EC 4.2.1.80). Catalysed by 2-keto-4-pentenoate hydratase: CSW64_18025.
  2-Hydroxymuconate <=> gamma-Oxalocrotonate (R03966, EC 5.3.2.6). Catalysed by 4-oxalocrotonate tautomerase: CSW64_15145.
  3,4-Dihydroxybenzoate => 3-Carboxy-cis,cis-muconate. 3,4-Dihydroxybenzoate + Oxygen <=> 3-Carboxy-cis,cis-muconate (R01631, EC 1.13.11.3). Catalysed by protocatechuate 3,4-dioxygenase, beta subunit: CSW64_06180.
  3-Hydroxypimeloyl-CoA => 3-Oxopimeloyl-CoA. 3-Hydroxypimeloyl-CoA + NAD+ <=> 3-Oxopimeloyl-CoA + NADH + H+ (R05305, EC 1.1.1.35). Catalysed by 3-hydroxyacyl-CoA dehydrogenase / enoyl-CoA hydratase / 3-hydroxybutyryl-CoA epimerase: CSW64_01525; 3-hydroxyacyl-CoA dehydrogenase: CSW64_05300.
  Crotonoyl-CoA => (S)-3-Hydroxybutanoyl-CoA. (S)-3-Hydroxybutanoyl-CoA <=> Crotonoyl-CoA + H2O (R03026, EC 4.2.1.17). Catalysed by 3-hydroxyacyl-CoA dehydrogenase / enoyl-CoA hydratase / 3-hydroxybutyryl-CoA epimerase: CSW64_01525.
  (S)-3-Hydroxybutanoyl-CoA => Acetoacetyl-CoA. (S)-3-Hydroxybutanoyl-CoA + NADP+ <=> Acetoacetyl-CoA + NADPH + H+ (R01976, EC 1.1.1.157). Catalysed by 3-hydroxybutyryl-CoA dehydrogenase: CSW64_18945.
  Acetoacetyl-CoA => Acetyl-CoA. 2 Acetyl-CoA <=> CoA + Acetoacetyl-CoA (R00238, EC 2.3.1.9). Catalysed by acetyl-CoA C-acetyltransferase: CSW64_03445, CSW64_12325, CSW64_01520, CSW64_01560, CSW64_05230, CSW64_04480, CSW64_17945, CSW64_04745, CSW64_16250.

The pathway described above: Benzoate degradation - Caulobacter mirabilis
KEGG pathway cmb00362
Class: Metabolism > Xenobiotics biodegradation and metabolism
